# RNA processing > RNA surveillance > exosome complex > associated co-factor activities > exoribonuclease (Dis3/RRP44)

Organism: Populus trichocarpa
Source: MapMan bin assignment (PLAZA 5.0)

Genes assigned to this bin (1):
- LOC18101070 (exosome complex exonuclease RRP44 homolog A)

Identifier: 16.4.1.2.2
Parent bin: RNA processing > RNA surveillance > exosome complex > associated co-factor activities
